# Integrated stress response (ISR) signaling pathway - Halalkaliarchaeum sp. AArc-CO
KEGG pathway haaa04156
Organism: Halalkaliarchaeum sp. AArc-CO (Prokaryotes > Archaea > Methanobacteriota > Halalkaliarchaeum)
Genes are placed on KEGG's reference pathway by orthology. The organism may not use every step.
Class: Cellular Processes > Cell growth and death

Genes
  sui2 (AArcCO_1997): Translation initiation factor 2, alpha subunit (eIF-2alpha) [K03237]
  gcd7 (AArcCO_0274): Translation initiation factor 2, beta subunit (eIF-2beta)/eIF-5 N-terminal domain [K03238]
  gcd7-2 (AArcCO_1735): Translation initiation factor 2, beta subunit (eIF-2beta)/eIF-5 N-terminal domain [K03238]
  gcd11 (AArcCO_2029): Translation initiation factor 2, gamma subunit eIF-2 gamma, GTPase [K03242]
  gcd2 (AArcCO_0539): Translation initiation factor 2B subunit, eIF-2Balpha/beta/delta family [K03680]
  AArcCO_0478: tRNA-Met [K14230]
  AArcCO_2303: tRNA-iMet [K14230]
  AArcCO_2915: tRNA-Ile [K14230]
  dnaK (AArcCO_0481): Chaperone DnaK (HSP70) [K04043]
  groEL (AArcCO_0269): Chaperonin GroEL, HSP60 family [K04077; EC 5.6.1.7]
  groEL2 (AArcCO_1834): Chaperonin GroEL, HSP60 family [K04077; EC 5.6.1.7]
  groEL3 (AArcCO_2477): Chaperonin GroEL, HSP60 family [K04077; EC 5.6.1.7]
  groEL4 (AArcCO_2950): Chaperonin GroEL, HSP60 family [K04077; EC 5.6.1.7]
